Organism: Saccharomyces cerevisiae S288C

Components:
LGE1 (Transcriptional regulatory protein LGE1, UniProt Q02796)
BRE1 (E3 ubiquitin-protein ligase BRE1, UniProt Q07457)

Evidence: machine learning method evidence used in automatic assertion (ECO:0008004)

Complex: Predicted complex BRE1-LGE1
Complex Portal accession: CPX-26830